Organism: Colletotrichum simmondsii. Proteins placed by automatic annotation (unreviewed entries).

Sub-pathway: L-homocysteine from S-adenosyl-L-homocysteine
Step 1 of 1: adenosylhomocysteinase (EC 3.13.2.1). Genes: CSIM01_06369 (A0A135SWG3)
  S-adenosyl-L-homocysteine + H2O = L-homocysteine + adenosine [RHEA:21708]

Pathway: L-homocysteine biosynthesis (amino-acid biosynthesis) in Colletotrichum simmondsii.
